Pathway: Lysine biosynthesis - Bulleidia sp. zg-1006
KEGG pathway bull00300
Organism: Bulleidia sp. zg-1006 (Prokaryotes > Bacteria > other Bacillota > Bulleidia)
Genes are placed on KEGG's reference pathway by orthology. The organism may not use every step.
Class: Metabolism > Amino acid metabolism

Reactions
  N-Succinyl-LL-2,6-diaminoheptanedioate => LL-2,6-Diaminoheptanedioate. N-Succinyl-LL-2,6-diaminoheptanedioate + H2O <=> Succinate + LL-2,6-Diaminoheptanedioate (R02734, EC 3.5.1.18). Catalysed by succinyl-diaminopimelate desuccinylase: JOS54_06805, JOS54_00640, JOS54_05215.
  meso-2,6-Diaminoheptanedioate => UDP-N-acetylmuramoyl-L-alanyl-gamma-D-glutamyl-meso-2,6-diaminopimelate. ATP + UDP-N-acetylmuramoyl-L-alanyl-D-glutamate + meso-2,6-Diaminoheptanedioate <=> ADP + Orthophosphate + UDP-N-acetylmuramoyl-L-alanyl-gamma-D-glutamyl-meso-2,6-diaminopimelate (R02788, EC 6.3.2.13). Catalysed by UDP-N-acetylmuramoyl-L-alanyl-D-glutamate--2,6-diaminopimelate ligase: JOS54_02070, JOS54_04230.
  UDP-N-acetylmuramoyl-L-alanyl-gamma-D-glutamyl-meso-2,6-diaminopimelate => UDP-N-acetylmuramoyl-L-alanyl-D-glutamyl-6-carboxy-L-lysyl-D-alanyl-D-alanine. ATP + UDP-N-acetylmuramoyl-L-alanyl-gamma-D-glutamyl-meso-2,6-diaminopimelate + D-Alanyl-D-alanine <=> ADP + Orthophosphate + UDP-N-acetylmuramoyl-L-alanyl-D-glutamyl-6-carboxy-L-lysyl-D-alanyl-D-alanine (R04617, EC 6.3.2.10). Catalysed by UDP-N-acetylmuramoyl-tripeptide--D-alanyl-D-alanine ligase: JOS54_05725.
